Organism: Asparagus officinalis
Source: MapMan bin assignment (PLAZA 5.0)

Genes assigned to this bin (1):
- evm.TU.AsparagusV1_06.1303.V1.1

MapMan bin: Phytohormone action > strigolactone > perception and signal transduction > signal transducer (MAX2)
Identifier: 11.9.2.2
Parent bin: Phytohormone action > strigolactone > perception and signal transduction
